# Cellular respiration > oxidative phosphorylation > alternative NAD(P)H dehydrogenase activities > alternative oxidase (AOx)

Organism: Phyllostachys edulis
Source: MapMan bin assignment (PLAZA 5.0)

Genes assigned to this bin (5):
PH02Gene02263, PH02Gene08774, PH02Gene10195, PH02Gene10196, PH02Gene10197

Identifier: 2.4.2.2
Parent bin: Cellular respiration > oxidative phosphorylation > alternative NAD(P)H dehydrogenase activities
